EMBL GEMs Demequina sediminicola NBRC 105855: Cofactor and Prosthetic Group Biosynthesis
Organism: Demequina sediminicola NBRC 105855
105 reactions and 89 genes.
The model file names no subsystems; reactions are grouped by the subsystem or pathway that their identifiers have in BiGG, VMH, KEGG or MetaCyc, so a group may be only a fragment of its pathway.

reaction | equation | compartment | EC | gene rule | PMID
ADCS: 4-amino-4-deoxychorismate synthase | Chorismate + L-Glutamine -> 4-amino-4-deoxychorismate + L-Glutamate | cytosol | 2.6.1.85 | WP_062070564.1 and WP_062073588.1 | -
ADCL: 4-aminobenzoate synthase | 4-amino-4-deoxychorismate -> 4-Aminobenzoate + H+ + Pyruvate | cytosol | 4.1.3.38 | WP_062073064.1 or WP_062073586.1 | -
DHPS2: Dihydropteroate synthase | 4-Aminobenzoate + 6-hydroxymethyl-dihydropterin pyrophosphate -> Dihydropteroate + Diphosphate | cytosol | 2.5.1.15 | WP_062071370.1 | -
DHFS: Dihydrofolate synthase | ATP + Dihydropteroate + L-Glutamate -> ADP + 7,8-Dihydrofolate + H+ + Phosphate | cytosol | 6.3.2.17 | WP_062072946.1 | -
DHFR: Dihydrofolate reductase | 7,8-Dihydrofolate + H+ + NADPH <-> NADP+ + 5,6,7,8-Tetrahydrofolate | cytosol | 1.5.1.3 | WP_062072813.1 | -
DXPS: 1-deoxy-D-xylulose 5-phosphate synthase | Glyceraldehyde 3-phosphate + H+ + Pyruvate -> CO2 + 1-deoxy-D-xylulose 5-phosphate | cytosol | 2.2.1.7 | WP_062073573.1 | -
DXPRIi: 1-deoxy-D-xylulose reductoisomerase | 1-deoxy-D-xylulose 5-phosphate + H+ + NADPH -> 2-C-methyl-D-erythritol 4-phosphate + NADP+ | cytosol | 1.1.1.267 | WP_062073030.1 | -
MEPCT: 2-C-methyl-D-erythritol 4-phosphate cytidylyltransferase | 2-C-methyl-D-erythritol 4-phosphate + CTP + H+ -> 4-(cytidine 5'-diphospho)-2-C-methyl-D-erythritol + Diphosphate | cytosol | 2.7.7.60 | WP_062071421.1 | -
CDPMEK: 4-(cytidine 5'-diphospho)-2-C-methyl-D-erythritol kinase | 4-(cytidine 5'-diphospho)-2-C-methyl-D-erythritol + ATP -> 2-phospho-4-(cytidine 5'-diphospho)-2-C-methyl-D-erythritol + ADP + H+ | cytosol | 2.7.1.148 | WP_062071524.1 | -
MECDPS: 2-C-methyl-D-erythritol 2,4-cyclodiphosphate synthase | 2-phospho-4-(cytidine 5'-diphospho)-2-C-methyl-D-erythritol -> 2-C-methyl-D-erythritol 2,4-cyclodiphosphate + CMP | cytosol | 4.6.1.12 | WP_062071423.1 | -
MECDPDH2: 2C-methyl-D-erythritol 2,4 cyclodiphosphate dehydratase | 2-C-methyl-D-erythritol 2,4-cyclodiphosphate + NADH -> 1-hydroxy-2-methyl-2-(E)-butenyl 4-diphosphate + H2O + NAD+ | cytosol | - | WP_082093522.1 | -
DMPPS: 1-hydroxy-2-methyl-2-(E)-butenyl 4-diphosphate reductase (dmpp) | H+ + 1-hydroxy-2-methyl-2-(E)-butenyl 4-diphosphate + NADH -> Dimethylallyl diphosphate + H2O + NAD+ | cytosol | 1.17.1.2 | WP_062069671.1 or WP_062073262.1 | -
DMATT: Dimethylallyltranstransferase | Dimethylallyl diphosphate + Isopentenyl diphosphate -> Geranyl diphosphate + Diphosphate | cytosol | 2.5.1.1 | WP_062070574.1 or WP_082093287.1 | -
GRTT: Geranyltranstransferase | Geranyl diphosphate + Isopentenyl diphosphate -> Farnesyl diphosphate + Diphosphate | cytosol | 2.5.1.10 | WP_062070572.1 or WP_062070574.1 or WP_062071608.1 or WP_082093287.1 | -
HEMEOS: Heme O synthase | Farnesyl diphosphate + H2O + Protoheme -> Heme O + Diphosphate | cytosol | 2.5.1.- | - | -
OCTDPS: Octaprenyl pyrophosphate synthase | Farnesyl diphosphate + 5 Isopentenyl diphosphate -> All-trans-Octaprenyl diphosphate + 5 Diphosphate | cytosol | 2.5.1.90 | WP_082093287.1 | -
DHNAOT: 1,4-dihydroxy-2-naphthoate octaprenyltransferase | 1,4-Dihydroxy-2-naphthoate + All-trans-Octaprenyl diphosphate -> 2-Demethylmenaquinone 8 + CO2 + H+ + Diphosphate | cytosol | - | WP_062070128.1 | -
AMMQT8_2: S-adenosylmethione:2-demethylmenaquinone methyltransferase | 2-Demethylmenaquinone 8 + S-Adenosyl-L-methionine -> S-Adenosyl-L-homocysteine + H+ + Menaquinone 8 | cytosol | - | WP_062072443.1 | -
ASPO4: L-aspartate oxidase | L-Aspartate + Menaquinone 8 -> H+ + Iminoaspartate + Menaquinol 8 | cytosol | - | WP_062071389.1 | -
QULNS: Quinolinate synthase | Dihydroxyacetone phosphate + Iminoaspartate -> 2 H2O + Phosphate + Quinolinate | cytosol | 2.5.1.72 | WP_062073483.1 | -
NNDPR: Nicotinate-nucleotide diphosphorylase (carboxylating) | 2 H+ + 5-Phospho-alpha-D-ribose 1-diphosphate + Quinolinate -> CO2 + Nicotinate D-ribonucleotide + Diphosphate | cytosol | 2.4.2.19 | WP_062071390.1 | -
IPDPS: 1-hydroxy-2-methyl-2-(E)-butenyl 4-diphosphate reductase (ipdp) | H+ + 1-hydroxy-2-methyl-2-(E)-butenyl 4-diphosphate + NADH -> H2O + Isopentenyl diphosphate + NAD+ | cytosol | 1.17.1.2 | WP_062069671.1 or WP_062073262.1 | -
PDX5PS: Pyridoxine 5'-phosphate synthase | 1-deoxy-D-xylulose 5-phosphate + NAD+ + O-Phospho-4-hydroxy-L-threonine -> CO2 + H+ + 2 H2O + NADH + Pyridoxine 5'-phosphate + Phosphate | cytosol | - | - | -
PDX5POi: Pyridoxine 5'-phosphate oxidase | O2 + Pyridoxine 5'-phosphate -> Hydrogen peroxide + Pyridoxal 5'-phosphate | cytosol | 1.4.3.5 | WP_062072091.1 | -
ALATA_L2: Alanine transaminase | L-Alanine + Pyridoxal 5'-phosphate -> Pyridoxamine 5'-phosphate + Pyruvate | cytosol | - | - | -
PYAM5PO: Pyridoxamine 5'-phosphate oxidase | H2O + O2 + Pyridoxamine 5'-phosphate -> Hydrogen peroxide + Ammonium + Pyridoxal 5'-phosphate | cytosol | 1.4.3.5 | WP_062072091.1 | -
GLUTRS: Glutamyl-tRNA synthetase | ATP + L-Glutamate + TRNA (Glu) -> AMP + L-Glutamyl-tRNA(Glu) + Diphosphate | cytosol | 6.1.1.24 | - | -
GLUTRR: Glutamyl-tRNA reductase | L-Glutamyl-tRNA(Glu) + H+ + NADPH -> L-Glutamate 1-semialdehyde + NADP+ + TRNA (Glu) | cytosol | 1.2.1.70 | WP_082093420.1 | -
G1SAT: Glutamate-1-semialdehyde aminotransferase | L-Glutamate 1-semialdehyde <-> 5-Amino-4-oxopentanoate | cytosol | 5.4.3.8 | WP_062072271.1 | -
PPBNGS: Porphobilinogen synthase | 2 5-Amino-4-oxopentanoate -> H+ + 2 H2O + Porphobilinogen | cytosol | 4.2.1.24 | WP_062072273.1 | -
HMBS: Hydroxymethylbilane synthase | H2O + 4 Porphobilinogen -> Hydroxymethylbilane + 4 Ammonium | cytosol | 4.3.1.8 | WP_062072278.1 | -
UPP3S: Uroporphyrinogen-III synthase | Hydroxymethylbilane -> H2O + Uroporphyrinogen III | cytosol | 4.2.1.75 | WP_062072275.1 | -
UPP3MT: Uroporphyrinogen methyltransferase | 2 S-Adenosyl-L-methionine + Uroporphyrinogen III -> 2 S-Adenosyl-L-homocysteine + Dihydrosirohydrochlorin + H+ | cytosol | 2.1.1.107 | WP_062072260.1 | -
SHCHD2: Sirohydrochlorin dehydrogenase (NAD) | Dihydrosirohydrochlorin + NAD+ -> H+ + NADH + Sirohydrochlorin | cytosol | 1.3.1.76 | WP_062072260.1 | -
SHCHF: Sirohydrochlorin ferrochelatase | Fe2+ + Sirohydrochlorin -> 3 H+ + Siroheme | cytosol | 4.99.1.4 | WP_062072260.1 | -
SHCHD3 | Dihydrosirohydrochlorin + NAD+ -> H+ + NADH + Sirohydrochlorin 2 | cytosol | - | WP_062072260.1 | -
UPPDC1: Uroporphyrinogen decarboxylase (uroporphyrinogen III) | 4 H+ + Uroporphyrinogen III -> 4 CO2 + Coproporphyrinogen III | cytosol | 4.1.1.37 | WP_062071625.1 | -
CPPPGO: Coproporphyrinogen oxidase (O2 required) | Coproporphyrinogen III + 2 H+ + O2 -> 2 CO2 + 2 H2O + Protoporphyrinogen IX | cytosol | 1.3.3.3 | WP_062072215.1 | -
PPPGO: Protoporphyrinogen oxidase (aerobic) | 1.5 O2 + Protoporphyrinogen IX -> 3 H2O + Protoporphyrin | cytosol | 1.3.3.4 | WP_062071627.1 or WP_062073164.1 or WP_082093447.1 | -
FCLT: Ferrochelatase | Fe2+ + Protoporphyrin -> 2 H+ + Protoheme | cytosol | 4.99.1.1 | WP_062071631.1 | -
PPPGO3: Protoporphyrinogen oxidase (anaerobic) | 3 Fumarate + Protoporphyrinogen IX -> Protoporphyrin + 3 Succinate | cytosol | 1.3.3.4 | WP_062073164.1 | -
OHPBAT: O-Phospho-4-hydroxy-L-threonine:2-oxoglutarate aminotransferase | L-Glutamate + 2-Oxo-3-hydroxy-4-phosphobutanoate <-> 2-Oxoglutarate + O-Phospho-4-hydroxy-L-threonine | cytosol | 2.6.1.52 | WP_062071954.1 | -
OXGDC2: 2-oxoglutarate decarboxylase | 2-Oxoglutarate + H+ + Thiamine diphosphate -> CO2 + Succinate semialdehyde-thiamin diphosphate anion | cytosol | 4.1.1.71 | WP_062070118.1 | -
SHCHCS2: 2-succinyl-6-hydroxy-2,4-cyclohexadiene 1-carboxylate synthase | Isochorismate + Succinate semialdehyde-thiamin diphosphate anion -> 2-Succinyl-6-hydroxy-2,4-cyclohexadiene-1-carboxylate + Pyruvate + Thiamine diphosphate | cytosol | - | WP_062070118.1 | -
SUCBZS: O-succinylbenzoate-CoA synthase | 2-Succinyl-6-hydroxy-2,4-cyclohexadiene-1-carboxylate -> H2O + O-Succinylbenzoate | cytosol | 4.2.1.113 | WP_062070120.1 or WP_062072984.1 | -
SUCBZL: O-succinylbenzoate-CoA ligase | ATP + CoA + O-Succinylbenzoate -> AMP + Diphosphate + O-Succinylbenzoyl-CoA | cytosol | 6.2.1.26 | WP_062070126.1 | -
NPHS: Naphthoate synthase | O-Succinylbenzoyl-CoA -> CoA + 1,4-Dihydroxy-2-naphthoate | cytosol | 4.1.3.36 | WP_062070122.1 | -
4HTHRS: 4-Hydroxy-L-threonine synthase | H2O + O-Phospho-4-hydroxy-L-threonine -> 4-Hydroxy-L-threonine + Phosphate | cytosol | 4.2.3.1 | WP_062071767.1 | -
4HTHRK: 4-Hydroxy-L-threonine kinase | 4-Hydroxy-L-threonine + ATP -> ADP + H+ + O-Phospho-4-hydroxy-L-threonine | cytosol | 2.7.1 | - | -
ASP1DC: Aspartate 1-decarboxylase | L-Aspartate + H+ -> Beta-Alanine + CO2 | cytosol | 4.1.1.15 | WP_062070976.1 or WP_062071946.1 | -
PANTS: Pantothenate synthase | Beta-Alanine + ATP + (R)-Pantoate -> AMP + H+ + (R)-Pantothenate + Diphosphate | cytosol | 6.3.2.1 | WP_062071387.1 | -
PNTK: Pantothenate kinase | ATP + (R)-Pantothenate -> D-4'-Phosphopantothenate + ADP + H+ | cytosol | 2.7.1.33 | WP_062069897.1 | -
PPNCL2: Phosphopantothenate-cysteine ligase | D-4'-Phosphopantothenate + CTP + L-Cysteine -> N-((R)-4-Phosphopantothenoyl)-L-cysteine + CMP + H+ + Diphosphate | cytosol | 6.3.2.5 | WP_062073114.1 | -
PPCDC: Phosphopantothenoylcysteine decarboxylase | N-((R)-4-Phosphopantothenoyl)-L-cysteine + H+ -> CO2 + Pantetheine 4'-phosphate | cytosol | 4.1.1.36 | WP_062073114.1 | -
PTPATi: Pantetheine-phosphate adenylyltransferase | ATP + H+ + Pantetheine 4'-phosphate -> Dephospho-CoA + Diphosphate | cytosol | 2.7.7.3 | WP_062072354.1 | -
DPCOAK: Dephospho-CoA kinase | ATP + Dephospho-CoA -> ADP + CoA + H+ | cytosol | 2.7.1.24 | WP_062073260.1 | -
ASPO3: L-aspartate oxidase | L-Aspartate + Ubiquinone-8 -> H+ + Iminoaspartate + Ubiquinol-8 | cytosol | - | WP_062071389.1 | -
ASPO5: L-aspartate oxidase | L-Aspartate + Fumarate -> H+ + Iminoaspartate + Succinate | cytosol | 1.5.99 | WP_062071389.1 | -
ASPO6: L-aspartate oxidase | L-Aspartate + O2 -> H+ + Hydrogen peroxide + Iminoaspartate | cytosol | 1.4.3.16 | WP_062071389.1 | -
CPMPS: Cyclic pyranopterin monophosphate synthase | GTP + H2O -> Cyclic pyranopterin monophosphate + Diphosphate | cytosol | 4.1.99.18 | WP_062072233.1 and WP_062072248.1 | -
MPTS: Molybdopterin synthase | Cyclic pyranopterin monophosphate + Cu2+ + 2 MoaD Protein with thiocarboxylate -> 5 H+ + 2 MoaD Protein with carboxylate + Molybdopterin | cytosol | - | - | -
MPTSS: Molybdopterin synthase sulfurylase | ATP + H+ + MoaD Protein with carboxylate -> MoaD Protein with bound AMP + Diphosphate | cytosol | - | WP_062072253.1 | -
MOADSUx: MoaD sulfuration (nadh, assumed) | IscS with bound sulfur + MoaD Protein with bound AMP + NADH -> AMP + IscS sulfur acceptor protein + MoaD Protein with thiocarboxylate + NAD+ | cytosol | - | - | -
ICYSDS: ISC Cysteine desulfuration | L-Cysteine + IscS sulfur acceptor protein -> L-Alanine + IscS with bound sulfur | cytosol | - | WP_062071890.1 | -
MPTAT: Molybdopterin adenylyltransferase | ATP + H+ + Molybdopterin -> Adenylated molybdopterin + Diphosphate | cytosol | 2.7.7.75 | WP_062072231.1 | -
BMOCOS: Bis-molybdenum cofactor synthase | Molybdenum cofactor + Adenylated molybdopterin -> AMP + Bis-molybdenum cofactor + Cu2+ | cytosol | - | WP_062072250.1 | -
BMOGDS1: Bis-molybdopterin guanine dinucleotide synthase (single GDP) | Bis-molybdenum cofactor + GTP + H+ -> Bis-molybdopterin mono-guanine dinucleotide + Diphosphate | cytosol | - | WP_062072246.1 | -
BMOGDS2: Bis-molybdopterin guanine dinucleotide synthase | Bis-molybdopterin mono-guanine dinucleotide + GTP + H+ -> Bis-molybdopterin guanine dinucleotide + Diphosphate | cytosol | - | WP_062072246.1 | -
MOCOS: Molybdenum cofactor synthase | 2 H+ + Molybdate + Adenylated molybdopterin -> AMP + Cu2+ + H2O + Molybdenum cofactor | cytosol | - | WP_062072250.1 | -
DB4PS: 3,4-Dihydroxy-2-butanone-4-phosphate synthase | D-Ribulose 5-phosphate -> 3,4-dihydroxy-2-butanone 4-phosphate + Formate + H+ | cytosol | 4.1.99.12 | - | -
RBFSa: Riboflavin synthase | 4-(1-D-Ribitylamino)-5-aminouracil + 3,4-dihydroxy-2-butanone 4-phosphate -> 6,7-Dimethyl-8-(1-D-ribityl)lumazine + 2 H2O + Phosphate | cytosol | 2.5.1.78 | WP_062073128.1 and WP_062073131.1 | -
RBFSb: Riboflavin synthase | 2 6,7-Dimethyl-8-(1-D-ribityl)lumazine -> 4-(1-D-Ribitylamino)-5-aminouracil + Riboflavin | cytosol | 2.5.1.9 | WP_062073128.1 or (WP_062073128.1 and WP_062073131.1) | -
RBFK: Riboflavin kinase | ATP + Riboflavin -> ADP + FMN + H+ | cytosol | 2.7.1.26 | WP_062073027.1 or WP_062073327.1 | -
FMNAT: FMN adenylyltransferase | ATP + FMN + H+ -> FAD + Diphosphate | cytosol | 2.7.7.2 | WP_062073027.1 | -
FMNRx: FMN reductase | FMN + H+ + NADH -> Reduced FMN + NAD+ | cytosol | 1.5.1.42 | WP_062071542.1 or WP_062072298.1 or WP_062072537.1 | -
FMNRx2: FMN reductase | FMN + H+ + NADPH -> Reduced FMN + NADP+ | cytosol | 1.5.1.39 | WP_062072298.1 or WP_062072537.1 | -
E4PD: Erythrose 4-phosphate dehydrogenase | D-Erythrose 4-phosphate + H2O + NAD+ <-> 4-Phospho-D-erythronate + 2 H+ + NADH | cytosol | 1.2.1.72 | - | -
PERD: Erythronate 4-phosphate (4per) dehydrogenase | 4-Phospho-D-erythronate + NAD+ <-> H+ + NADH + 2-Oxo-3-hydroxy-4-phosphobutanoate | cytosol | 1.1.1.290 | - | -
FADRx: FAD reductase | FAD + H+ + NADH -> FADH2 + NAD+ | cytosol | 1.5.1.45 | WP_062070836.1 or WP_062071926.1 | -
GTHOr: Glutathione oxidoreductase | Oxidized glutathione + H+ + NADPH <-> 2 Reduced glutathione + NADP+ | cytosol | 1.8.1.7 | - | -
GTPCI: GTP cyclohydrolase I | GTP + H2O -> 2-Amino-4-hydroxy-6-(erythro-1,2,3-trihydroxypropyl)dihydropteridine triphosphate + Formate + H+ | cytosol | 3.5.4.16 | WP_082093401.1 | -
DNTPPA: Dihydroneopterin triphosphate pyrophosphatase | 2-Amino-4-hydroxy-6-(erythro-1,2,3-trihydroxypropyl)dihydropteridine triphosphate + H2O -> Dihydroneopterin monophosphate + H+ + Diphosphate | cytosol | 3.6.1.67 | WP_062071068.1 or WP_062073006.1 or WP_082093571.1 | -
DNMPPA: Dihydroneopterin monophosphate dephosphorylase | Dihydroneopterin monophosphate + H2O -> Dihydroneopterin + Phosphate | cytosol | 3.6.1.- | WP_062073006.1 | -
DHNPA2r: Dihydroneopterin aldolase reversible | Dihydroneopterin <-> 6-hydroxymethyl dihydropterin + Glycolaldehyde | cytosol | 4.1.2.25 | WP_082093402.1 | -
HPPK2: 6-hydroxymethyl-dihydropterin pyrophosphokinase | 6-hydroxymethyl dihydropterin + ATP -> 6-hydroxymethyl-dihydropterin pyrophosphate + AMP + H+ | cytosol | 2.7.6.3 | WP_082093402.1 | -
GTPCII2: GTP cyclohydrolase II (25drapp) | GTP + 3 H2O -> 2,5-Diamino-6-(ribosylamino)-4-(3H)-pyrimidinone 5'-phosphate + Formate + 2 H+ + Diphosphate | cytosol | 3.5.4.25 | - | -
DHPPDA2: Diaminohydroxyphosphoribosylaminopryrimidine deaminase (25drapp) | 2,5-Diamino-6-(ribosylamino)-4-(3H)-pyrimidinone 5'-phosphate + H+ + H2O -> 5-Amino-6-(5'-phosphoribosylamino)uracil + Ammonium | cytosol | 3.5.4.26 | WP_062073126.1 | -
APRAUR: 5-amino-6-(5-phosphoribosylamino)uracil reductase | 5-Amino-6-(5'-phosphoribosylamino)uracil + H+ + NADPH -> 5-Amino-6-(5'-phosphoribitylamino)uracil + NADP+ | cytosol | 1.1.1.193 | - | -
PMDPHT: Pyrimidine phosphatase | 5-Amino-6-(5'-phosphoribitylamino)uracil + H2O -> 4-(1-D-Ribitylamino)-5-aminouracil + Phosphate | cytosol | 3.1.3.- | - | -
GTPDPK: GTP diphosphokinase | ATP + GTP -> AMP + Guanosine 3'-diphosphate 5'-triphosphate + H+ | cytosol | 2.7.6.5 | WP_082093440.1 or WP_082093586.1 | -
GDPTPDP: Guanosine 3'-diphosphate 5'-triphosphate 3'-diphosphatase | Guanosine 3'-diphosphate 5'-triphosphate + H2O -> GTP + Diphosphate | cytosol | 3.1.7.2 | WP_062071575.1 | -
GTPDPDP: Guanosine-5'-triphosphate,3'-diphosphate diphosphatase | Guanosine 3'-diphosphate 5'-triphosphate + H2O -> H+ + Phosphate + Guanosine 3',5'-bis(diphosphate) | cytosol | 3.6.1.40 | WP_062071585.1 | -
PPGPPDP: Guanosine-3',5'-bis(diphosphate) 3'-diphosphatase | H2O + Guanosine 3',5'-bis(diphosphate) -> GDP + Diphosphate | cytosol | 3.1.7.2 | WP_062071575.1 | -
HETZK: Hydroxyethylthiazole kinase | 4-Methyl-5-(2-hydroxyethyl)-thiazole + ATP -> 4-Methyl-5-(2-phosphoethyl)-thiazole + ADP + H+ | cytosol | 2.7.1.50 | WP_062071926.1 | -
TMPPP: Thiamine-phosphate diphosphorylase | 2-Methyl-4-amino-5-hydroxymethylpyrimidine diphosphate + 4-Methyl-5-(2-phosphoethyl)-thiazole + H+ -> Diphosphate + Thiamin monophosphate | cytosol | 2.5.1.3 | WP_062071102.1 | -
TMPK: Thiamine-phosphate kinase | ATP + Thiamin monophosphate -> ADP + Thiamine diphosphate | cytosol | 2.7.4.16 | WP_062072369.1 | -
HMPK1: Hydroxymethylpyrimidine kinase (ATP) | 4-Amino-5-hydroxymethyl-2-methylpyrimidine + ATP -> 4-Amino-2-methyl-5-phosphomethylpyrimidine + ADP + H+ | cytosol | 2.7.1.49 | WP_062071104.1 | -
PMPK: Phosphomethylpyrimidine kinase | 4-Amino-2-methyl-5-phosphomethylpyrimidine + ATP -> 2-Methyl-4-amino-5-hydroxymethylpyrimidine diphosphate + ADP | cytosol | 2.7.4.7 | WP_062071104.1 | -
ICHORS: Isochorismate synthase | Chorismate <-> Isochorismate | cytosol | 5.4.4.2 | WP_082093291.1 | -
MOHMT: 3-methyl-2-oxobutanoate hydroxymethyltransferase | 3-Methyl-2-oxobutanoate + H2O + 5,10-Methylenetetrahydrofolate -> 2-Dehydropantoate + 5,6,7,8-Tetrahydrofolate | cytosol | 2.1.2.11 | WP_062072035.1 | -
DPR: 2-dehydropantoate 2-reductase | 2-Dehydropantoate + H+ + NADPH -> NADP+ + (R)-Pantoate | cytosol | 1.1.1.169 | WP_062072527.1 | -
NADDP: NAD diphosphatase | H2O + NAD+ -> AMP + 2 H+ + NMN | cytosol | 3.6.1.9 | WP_062069727.1 or WP_062071924.1 | -
NADK: NAD kinase | ATP + NAD+ -> ADP + H+ + NADP+ | cytosol | 2.7.1.23 | WP_082093572.1 | -
NADS1: NAD synthase (nh3) | ATP + Deamino-NAD+ + Ammonium -> AMP + H+ + NAD+ + Diphosphate | cytosol | 6.3.1.5 | WP_062071899.1 or WP_062072554.1 | -
NNAM: Nicotinamidase | H2O + Nicotinamide -> Nicotinate + Ammonium | cytosol | 3.5.1.19 | WP_062070827.1 | -

Genes: WP_062071767.1, WP_062073064.1, WP_062073586.1, WP_062070564.1, WP_062073588.1, WP_062072443.1, WP_062070976.1, WP_062071946.1, WP_062071389.1, WP_062072250.1, WP_062072246.1, WP_062071524.1, WP_062072233.1, WP_062072248.1, WP_062072215.1, WP_062072813.1, WP_062072946.1, WP_062070128.1, WP_082093402.1, WP_062073126.1, WP_062071370.1, WP_062070574.1, WP_082093287.1, WP_062069671.1, WP_062073262.1, WP_062073006.1, WP_062071068.1, WP_082093571.1, WP_062073260.1, WP_062072527.1, WP_062073030.1, WP_062073573.1, WP_062070836.1, WP_062071926.1, WP_062071631.1, WP_062073027.1, WP_062071542.1, WP_062072298.1, WP_062072537.1, WP_062072271.1, WP_062071575.1, WP_082093420.1, WP_062070572.1, WP_062071608.1, WP_082093401.1, WP_062071585.1, WP_082093440.1, WP_082093586.1, WP_062072278.1, WP_062071104.1, WP_082093291.1, WP_062071890.1, WP_082093522.1, WP_062071423.1, WP_062071421.1, WP_062072035.1, WP_062072231.1, WP_062072253.1, WP_062069727.1, WP_062071924.1, WP_082093572.1, WP_062071899.1, WP_062072554.1, WP_062070827.1, WP_062071390.1, WP_062070122.1, WP_062071954.1, WP_062070118.1, WP_062071387.1, WP_062072091.1, WP_062069897.1, WP_062072273.1, WP_062073114.1, WP_062071627.1, WP_062073164.1, WP_082093447.1, WP_062072354.1, WP_062073483.1, WP_062073327.1, WP_062073128.1, WP_062073131.1, WP_062072260.1, WP_062070126.1, WP_062070120.1, WP_062072984.1, WP_062072369.1, WP_062071102.1, WP_062072275.1, WP_062071625.1